A KEGG organism pathway
Organism: Methanomethylovorans hollandica (Prokaryotes > Archaea > Methanobacteriota > Methanomethylovorans)
The steps and any description are KEGG's general ones. This genome's genes are matched to them by orthology.

[Genes]
  Metho_2351: protein translocase SEC61 complex gamma subunit, archaeal and eukaryotic [K07342]
  Metho_0532: AAA family ATPase, CDC48 subfamily [K13525]
  Metho_2282: AAA family ATPase, CDC48 subfamily [K13525]
  Metho_0738: molecular chaperone (small heat shock protein) [K13993]
  Metho_1067: molecular chaperone (small heat shock protein) [K13993]
  Metho_2080: molecular chaperone (small heat shock protein) [K13993]
  Metho_2632: hypothetical protein [K13993]
  Metho_2636: hypothetical protein [K13993]
  Metho_0397: translation initiation factor 2, alpha subunit (eIF-2alpha) [K03237]

This pathway is Protein processing in endoplasmic reticulum - Methanomethylovorans hollandica.
KEGG pathway mhz04141
Class: Genetic Information Processing > Folding, sorting and degradation
